Pathway: Chemokine signaling pathway - Phocoena phocoena (harbor porpoise)
KEGG pathway pphc04062
Organism: Phocoena phocoena (harbor porpoise) (Eukaryotes > Animals > Mammals > Artiodactyla)
Projected from a reference pathway through KEGG orthologs, so not all of it need apply to this organism.
Only part of this genome's gene assignments is listed here.
Class: Organismal Systems > Immune system

## Interactions and regulation (reference wiring, genes placed by orthology)
* PPBP group (PPBP, CXCL8, CXCL9, CXCL10, CXCL11, CXCL12, CXCL13, CXCL16, CXCL14, CX3CL1, CCL1, CCL5, CCL16, CCL17, CCL19, CCL20, CCL21, CCL22, CCL24, CCL25, CCL26, CCL27, CCL28, 136123157 [CXCL1_2_3], 136123158 [CXCL1_2_3], 136123415 [CXCL1_2_3], 136123563 [CXCL5_6], 136123159 [PF4], 136131154 [XCL], 136133004 [XCL], 136138040 [CCL2], 136138179 [CCL3], 136139089 [CCL3], 136137940 [CCL4], 136138867 [CCL8], 136139081 [CCL8], 136138868 [CCL11], 136139079 [CCL13], 136139088 [CCL15_23], 136124730 [CCL27]) activates CXCR2 group (CXCR2, CXCR3, CXCR4, CXCR5, CXCR6, XCR1, CX3CR1, CCR8, CCR6, CCR9, CCR4, CCR7, CCR10, 136125727 [CXCR1], 136128897 [CCR2], 136129014 [CCR5], 136129008 [CCR1], 136128858 [CCR3]) by binding.
* CXCR2 group activates JAK2/JAK3 and GNAI3/GNAI1/GNAI2.
* CXCR2 group is linked to GNAQ (relation type not given).
* JAK2/JAK3 activates STAT1 group (STAT1, STAT2, STAT3, 136138193 [STAT5B]) by phosphorylation.
* GNAI3/GNAI1/GNAI2 inhibits ADCY1 group (ADCY1, ADCY2, ADCY3, ADCY4, ADCY5, ADCY6, ADCY7, ADCY8, ADCY9).
* GNAI3/GNAI1/GNAI2 activates LYN group (LYN, HCK, FGR, SRC).
* GNAI3/GNAI1/GNAI2 dissociates from GNB1 group (GNB1, GNB2, GNB3, GNB5, GNG2, GNG3, GNG4, GNG5, GNG7, GNG8, GNG10, GNG11, GNG12, GNG13, GNGT1, GNGT2).
* ADCY1 group activates PRKACA/PRKACB via 3',5'-Cyclic AMP.
* GNB1 group activates PREX1, PIK3CB group (PIK3CB, PIK3CA, PIK3CD, PIK3R1, PIK3R2, PIK3R3) and PLCB2 group (PLCB2, PLCB3, PLCB1, PLCB4, PLCG1, PLCG2).
* PIK3CB group indirectly activates HRAS/KRAS/NRAS and PRKCZ.
* PIK3CB group activates AKT1/AKT3/AKT2 and PREX1 via Phosphatidylinositol-3,4,5-trisphosphate.
* PIK3CB group activates ITK.
* PIK3CB group activates PTK2 by phosphorylation.
* PRKCZ activates MAPK1/MAPK3.
* HRAS/KRAS/NRAS activates RAF1/BRAF.
* RAF1/BRAF activates MAP2K1 by phosphorylation.
* MAP2K1 activates MAPK1/MAPK3 by phosphorylation.
* PREX1 activates RAC1/RAC2/RAC3.
* RAC1/RAC2/RAC3 indirectly activates PAK1.
* AKT1/AKT3/AKT2 acts indirectly on CHUK/IKBKB/IKBKG (phosphorylation).
* AKT1/AKT3/AKT2 inhibits GSK3A/GSK3B and FOXO3 by phosphorylation.
* CHUK/IKBKB/IKBKG phosphorylates NFKBIA/NFKBIB.
* NFKBIA/NFKBIB dissociates from NFKB1/RELA.
* ITK activates VAV1/VAV2/VAV3.
* VAV1/VAV2/VAV3 activates RAC1/RAC2/RAC3 and RHOA.
* VAV1/VAV2/VAV3 indirectly activates CDC42.
* CDC42 activates PAK1, WAS and the complex of PARD3 + PRKCZ + TIAM1.
* RHOA activates ROCK1/ROCK2.
* PTK2 activates PXN by phosphorylation.
* PTK2 binds BCAR1.
* BCAR1 binds CRKL/CRK.
* PLCB2 group activates D-myo-Inositol 1,4,5-trisphosphate.
* PLCB2 group activates PRKCB/PRKCD via Diacylglycerol.
* PRKCB/PRKCD indirectly activates NCF1 and PTK2B.
* PTK2B activates the complex of PTK2 + CRKL/CRK + BCAR1 + PXN.
* LYN group activates SHC1 group (SHC1, SHC2, SHC3, SHC4) and ITK.
* LYN group activates PIK3CB group, the complex of DOCK2 + ELMO1, PTK2B and PTK2 by phosphorylation.
* LYN group is linked to PIK3CG/PIK3R5/PIK3R6 (relation type not given).
* SHC1 group binds GRB2.
* GRB2 binds SOS2/SOS1.
* SOS2/SOS1 indirectly activates HRAS/KRAS/NRAS.
* PIK3CG/PIK3R5/PIK3R6 is linked to Phosphatidylinositol-3,4,5-trisphosphate (relation type not given).
* PIK3CG/PIK3R5/PIK3R6 is linked to ITK, PTK2, HRAS/KRAS/NRAS and PRKCZ (relation type not given).
* The complex of DOCK2 + ELMO1 activates RAC1/RAC2/RAC3.
* PTK2B binds PXN and CRKL/CRK.
* GNAQ is linked to PLCB2 group (relation type not given).
* GRK7 group (GRK7, GRK1, GRK2, GRK3, GRK6, GRK5) phosphorylates CXCR2 group.
* TIAM1 activates RAC1/RAC2/RAC3.
* ARRB1/ARRB2 binds CXCR2 group.
* Diacylglycerol indirectly activates RASGRP2.
* RASGRP2 activates RAP1A/RAP1B/136126414 [RAP1B].
* RAP1A/RAP1B/136126414 [RAP1B] indirectly activates CDC42.
* Calcium cation indirectly activates RASGRP2.
* Calcium cation activates PRKCB/PRKCD.

## Genes
* GRK7 (136122540): rhodopsin kinase [K00909; EC 2.7.11.14]
* GRK1 (136137577): rhodopsin kinase [K00909; EC 2.7.11.14]
* GRK2 (136126279): beta-adrenergic-receptor kinase [K00910; EC 2.7.11.15]
* GRK3 (136132449): beta-adrenergic-receptor kinase [K00910; EC 2.7.11.15]
* PIK3CB (136121894): phosphatidylinositol-4,5-bisphosphate 3-kinase catalytic subunit alpha/beta/delta [K00922; EC 2.7.1.153]
* PIK3CA (136122218): phosphatidylinositol-4,5-bisphosphate 3-kinase catalytic subunit alpha/beta/delta [K00922; EC 2.7.1.153]
* PIK3CD (136137001): phosphatidylinositol-4,5-bisphosphate 3-kinase catalytic subunit alpha/beta/delta [K00922; EC 2.7.1.153]
* PLCG1 (136135729): phosphatidylinositol phospholipase C, gamma-1 [K01116; EC 3.1.4.11]
* BAD (136126550): Bcl-2-antagonist of cell death [K02158]
* NFKB1 (136123425): nuclear factor NF-kappa-B p105 subunit [K02580]
* NFKBIB (136140781): NF-kappa-B inhibitor beta [K02581]
* PIK3R1 (136120986): phosphoinositide-3-kinase regulatory subunit alpha/beta/delta [K02649]
* PIK3R2 (136121133): phosphoinositide-3-kinase regulatory subunit alpha/beta/delta [K02649]
* PIK3R3 (136139988): phosphoinositide-3-kinase regulatory subunit alpha/beta/delta [K02649]
* HRAS (136127647): GTPase HRas [K02833]
* GSK3B (136122492): glycogen synthase kinase 3 beta [K03083; EC 2.7.11.26]
* SOS2 (136118126): son of sevenless [K03099]
* SOS1 (136133713): son of sevenless [K03099]
* 136125727: C-X-C chemokine receptor type 2 [K04175]
* 136129008: C-C chemokine receptor type 1 [K04176]
* 136128897: C-C chemokine receptor type 2-like [K04177]
* 136128858: C-C chemokine receptor type 3-like [K04178]
* CCR4 (136129768): (RefSeq) C-C chemokine receptor type 4 [K04179]
* 136129014: C-C chemokine receptor type 5 [K04180]
* CCR6 (136132318): (RefSeq) C-C chemokine receptor type 6 [K04181]
* CCR7 (136138557): (RefSeq) C-C chemokine receptor type 7 [K04182]
* CCR8 (136129812): (RefSeq) C-C chemokine receptor type 8 [K04183]
* CCR9 (136129208): (RefSeq) C-C chemokine receptor type 9 [K04184]
* CCR10 (136138558): (RefSeq) C-C chemokine receptor type 10 [K04185]
* CXCR3 (136142674): (RefSeq) C-X-C chemokine receptor type 3 [K04188]
* CXCR4 (136125529): (RefSeq) C-X-C chemokine receptor type 4 [K04189]
* CXCR5 (136127137): (RefSeq) C-X-C chemokine receptor type 5 [K04190]
* CXCR6 (136129869): (RefSeq) C-X-C chemokine receptor type 6 [K04191]
* CX3CR1 (136129961): (RefSeq) CX3C chemokine receptor 1 [K04192]
* XCR1 (136129515): (RefSeq) chemokine XC receptor 1 [K04193]
* PARD3 (136119016): partitioning defective protein 3 [K04237]
* PRKACA (136120671): protein kinase A [K04345; EC 2.7.11.11]
* PRKACB (136126694): protein kinase A [K04345; EC 2.7.11.11]
* GNG12 (136129430): guanine nucleotide-binding protein G(I)/G(S)/G(O) subunit gamma-12 [K04347]
* RAP1A (136123965): Ras-related protein Rap-1A [K04353]
* GRB2 (136138086): growth factor receptor-bound protein 2 [K04364]
* BRAF (136128398): B-Raf proto-oncogene serine/threonine-protein kinase [K04365; EC 2.7.11.1]
* RAF1 (136129277): RAF proto-oncogene serine/threonine-protein kinase [K04366; EC 2.7.11.1]
* MAP2K1 (136118026): mitogen-activated protein kinase kinase 1 [K04368; EC 2.7.12.2]
* MAPK1 (136133325): mitogen-activated protein kinase 1/3 [K04371; EC 2.7.11.24]
* MAPK3 (136134400): mitogen-activated protein kinase 1/3 [K04371; EC 2.7.11.24]
* RAC1 (136135112): Ras-related C3 botulinum toxin substrate 1 [K04392]
* CDC42 (136132990): cell division control protein 42 [K04393]
* PAK1 (136127353): p21-activated kinase 1 [K04409; EC 2.7.11.1]
* CRKL (136133214): C-crk adapter molecule crk [K04438]
* CRK (136138462): C-crk adapter molecule crk [K04438]
* ARRB1 (136126755): beta-arrestin [K04439]
* ARRB2 (136138453): beta-arrestin [K04439]
* JAK2 (136124424): Janus kinase 2 [K04447; EC 2.7.10.2]
* AKT1 (136118632): RAC serine/threonine-protein kinase [K04456; EC 2.7.11.1]
* AKT3 (136136354): RAC serine/threonine-protein kinase [K04456; EC 2.7.11.1]
* AKT2 (136141045): RAC serine/threonine-protein kinase [K04456; EC 2.7.11.1]
* CHUK (136136679): inhibitor of nuclear factor kappa-B kinase subunit alpha [K04467; EC 2.7.11.10]
* RHOA (136129266): Ras homolog gene family, member A [K04513]
* ROCK1 (136133249): Rho-associated protein kinase 1 [K04514; EC 2.7.11.39]
* GNB1 (136134186): guanine nucleotide-binding protein G(I)/G(S)/G(T) subunit beta-1 [K04536]
* GNB2 (136134426): guanine nucleotide-binding protein G(I)/G(S)/G(T) subunit beta-2 [K04537]
* GNB5 (136143692): guanine nucleotide-binding protein subunit beta-5 [K04539]
* GNG3 (136126341): guanine nucleotide-binding protein G(I)/G(S)/G(O) subunit gamma-3 [K04540]
* GNG4 (136136442): guanine nucleotide-binding protein G(I)/G(S)/G(O) subunit gamma-4 [K04541]
* GNG5 (136138463): guanine nucleotide-binding protein G(I)/G(S)/G(O) subunit gamma-5 [K04542]
* GNG7 (136121053): guanine nucleotide-binding protein G(I)/G(S)/G(O) subunit gamma-7 [K04543]
* GNG8 (136141386): guanine nucleotide-binding protein G(I)/G(S)/G(O) subunit gamma-8 [K04544]
* GNG10 (136124599): guanine nucleotide-binding protein G(I)/G(S)/G(O) subunit gamma-10 [K04545]
* GNG11 (136128154): guanine nucleotide-binding protein G(I)/G(S)/G(O) subunit gamma-11 [K04546]
* GNG13 (136135609): guanine nucleotide-binding protein G(I)/G(S)/G(O) subunit gamma-13 [K04547]
* GNGT1 (136128220): guanine nucleotide-binding protein G(T) subunit gamma-T1 [K04548]
* GNGT2 (136138838): guanine nucleotide-binding protein G(I)/G(S)/G(O) subunit gamma-T2 [K04549]
* GNAI3 (136123316): guanine nucleotide-binding protein G(i) subunit alpha [K04630]
* GNAI1 (136128094): guanine nucleotide-binding protein G(i) subunit alpha [K04630]
* GNAI2 (136129120): guanine nucleotide-binding protein G(i) subunit alpha [K04630]
* GNAQ (136124484): guanine nucleotide-binding protein G(q) subunit alpha [K04634]
* STAT3 (136139003): signal transducer and activator of transcription 3 [K04692]
* NFKBIA (136117989): NF-kappa-B inhibitor alpha [K04734]
* RELA (136127446): transcription factor p65 [K04735]
* CXCR2 (136125606): (RefSeq) C-X-C chemokine receptor type 2 [K05050]
* 136123159: platelet factor 4-like [K05407]
* 136138179: C-C motif chemokine 3-like [K05408]
* 136139089: LOW QUALITY PROTEIN: C-C motif chemokine 3-like [K05408]
* CXCL9 (136123681): (RefSeq) C-X-C motif chemokine 9 [K05416]
* 136123157: growth-regulated alpha protein-like [K05505]
* 136123158: growth-regulated alpha protein [K05505]
* 136123415: growth-regulated alpha protein-like [K05505]
* 136123563: C-X-C motif chemokine 6 [K05506]
* 136131154: lymphotactin-like [K05507]
* 136133004: lymphotactin-like [K05507]
* CX3CL1 (136141112): (RefSeq) fractalkine [K05508]
* 136139088: LOW QUALITY PROTEIN: C-C motif chemokine 15-like [K05511]
* CCL19 (136125027): (RefSeq) C-C motif chemokine 19 [K05512]
* CCL28 (136121077): (RefSeq) C-C motif chemokine 28 [K05513]
* CCL1 (136139132): (RefSeq) C-C motif chemokine 1 [K05514]
* SRC (136134900): tyrosine-protein kinase Src [K05704; EC 2.7.10.2]
* PTK2 (136137121): focal adhesion kinase 1 [K05725; EC 2.7.10.2]
* BCAR1 (136140431): breast cancer anti-estrogen resistance 1 [K05726]
* VAV1 (136121020): guanine nucleotide exchange factor VAV [K05730]
* VAV2 (136124967): guanine nucleotide exchange factor VAV [K05730]
* VAV3 (136133627): guanine nucleotide exchange factor VAV [K05730]
* TIAM1 (136122197): T-lymphoma invasion and metastasis-inducing protein 1 [K05731]
* WAS (136142964): Wiskott-Aldrich syndrome protein [K05747]
* PXN (136133262): paxillin [K05760]
* LYN (136136853): tyrosine-protein kinase Lyn [K05854; EC 2.7.10.2]
* PLCB2 (136119099): phosphatidylinositol phospholipase C, beta [K05858; EC 3.1.4.11]
* PLCB3 (136127414): phosphatidylinositol phospholipase C, beta [K05858; EC 3.1.4.11]
* PLCB1 (136134846): phosphatidylinositol phospholipase C, beta [K05858; EC 3.1.4.11]
* PLCB4 (136135183): phosphatidylinositol phospholipase C, beta [K05858; EC 3.1.4.11]
* PLCG2 (136140438): phosphatidylinositol phospholipase C, gamma-2 [K05859; EC 3.1.4.11]
* PTK2B (136124970): focal adhesion kinase 2 [K05871; EC 2.7.10.2]
* PRKCD (136129854): novel protein kinase C delta type [K06068; EC 2.7.11.13]
* SHC1 (136138630): SHC-transforming protein 1 [K06279]
* IKBKB (136141826): inhibitor of nuclear factor kappa-B kinase subunit beta [K07209; EC 2.7.11.10]
* IKBKG (136142403): inhibitor of nuclear factor kappa-B kinase subunit gamma [K07210]
* ITK (136121553): IL2-inducible T-cell kinase [K07363; EC 2.7.10.2]
* GNB3 (136130636): guanine nucleotide-binding protein G(I)/G(S)/G(T) subunit beta-3 isoform X1 [K07825]
* GNG2 (136118260): guanine nucleotide-binding protein G(I)/G(S)/G(O) subunit gamma-2 [K07826]
* KRAS (136130334): GTPase KRas [K07827]
* NRAS (136125894): GTPase NRas [K07828]
* 136126414: Ras-related protein Rap-1B [K07836]
* RAP1B (136130354): Ras-related protein Rap-1B [K07836]
* RAC2 (136130879): Ras-related C3 botulinum toxin substrate 2 [K07860]
* RAC3 (136138781): Ras-related C3 botulinum toxin substrate 3 [K07861]
* NCF1 (136135686): neutrophil cytosolic factor 1 [K08011]
* ADCY1 (136128092): adenylate cyclase 1 [K08041; EC 4.6.1.1]
* ADCY2 (136121362): adenylate cyclase 2 [K08042; EC 4.6.1.1]
* ADCY3 (136133971): adenylate cyclase 3 [K08043; EC 4.6.1.1]
* ADCY4 (136119154): adenylate cyclase 4 [K08044; EC 4.6.1.1]
* ADCY5 (136122921): adenylate cyclase 5 [K08045; EC 4.6.1.1]
* ADCY6 (136131503): adenylate cyclase 6 [K08046; EC 4.6.1.1]
* ADCY7 (136140403): adenylate cyclase 7 [K08047; EC 4.6.1.1]
* ADCY8 (136137279): adenylate cyclase 8 [K08048; EC 4.6.1.1]
* ADCY9 (136134798): adenylate cyclase 9 [K08049; EC 4.6.1.1]
* GRK6 (136121435): G protein-coupled receptor kinase [K08291; EC 2.7.11.16]
* GRK5 (136135885): G protein-coupled receptor kinase [K08291; EC 2.7.11.16]
* GSK3A (136141552): glycogen synthase kinase 3 alpha [K08822; EC 2.7.11.26]
* FGR (136128889): tyrosine-protein kinase Fgr [K08891; EC 2.7.10.2]
* HCK (136134968): hemopoietic cell kinase [K08893; EC 2.7.10.2]
* FOXO3 (136131793): forkhead box protein O3 [K09408]
* PPBP (136123369): (RefSeq) platelet basic protein [K10029]
* CXCL8 (136123330): (RefSeq) interleukin-8 [K10030]
* CXCL12 (136136218): (RefSeq) stromal cell-derived factor 1 isoform X1 [K10031]
* CXCL13 (136123149): (RefSeq) C-X-C motif chemokine 13 [K10032]
* CXCL14 (136120538): (RefSeq) C-X-C motif chemokine 14 [K10033]
* CXCL16 (136139163): (RefSeq) C-X-C motif chemokine 16 [K10035]
* JAK3 (136119941): Janus kinase 3 [K11218; EC 2.7.10.2]
* STAT1 (136126109): signal transducer and activator of transcription 1 [K11220]
* STAT2 (136130942): signal transducer and activator of transcription 2 [K11221]
* 136138193: signal transducer and activator of transcription 5B [K11224]
* RASGRP2 (136126282): RAS guanyl-releasing protein 2 [K12361]
* PREX1 (136135704): phosphatidylinositol-3,4,5-trisphosphate-dependent Rac exchanger 1 protein [K12365]
* ELMO1 (136128291): engulfment and cell motility protein 1 [K12366]
* DOCK2 (136120310): dedicator of cytokinesis protein 2 [K12367]
* CCL5 (136138190): (RefSeq) C-C motif chemokine 5 [K12499]
* CXCL10 (136123501): (RefSeq) C-X-C motif chemokine 10 [K12671]
* CXCL11 (136123819): (RefSeq) C-X-C motif chemokine 11 isoform X1 [K12672]
* 136137940: C-C motif chemokine 4 isoform X1 [K12964]
* CCL25 (136120427): (RefSeq) C-C motif chemokine 25 [K13072]
* 136138040: C-C motif chemokine 2 [K14624]
* CCL20 (136125974): (RefSeq) C-C motif chemokine 20 isoform X1 [K14625]
* CCL21 (136124134): (RefSeq) C-C motif chemokine 21 [K16062]
* 136139079: C-C motif chemokine 13-like [K16595]
* 136138867: C-C motif chemokine 8-like isoform X1 [K16596]
* 136139081: LOW QUALITY PROTEIN: C-C motif chemokine 8-like [K16596]
* 136138868: eotaxin-like isoform X1 [K16597]
* CCL27 (136124729): (RefSeq) C-C motif chemokine 27 [K16598]
* 136124730: uncharacterized protein [K16598]
* ROCK2 (136133632): Rho-associated protein kinase 2 [K17388; EC 2.7.11.39]
* SHC2 (136120644): SHC-transforming protein 2 [K17447]
* SHC3 (136124410): SHC-transforming protein 3 [K17448]
* SHC4 (136118142): SHC-transforming protein 4 [K17449]
* PRKCZ (136135608): atypical protein kinase C zeta type [K18952; EC 2.7.11.13]
* PRKCB (136134693): classical protein kinase C beta type [K19662; EC 2.7.11.13]
* CCL17 (136141372): (RefSeq) C-C motif chemokine 17 [K21083]
* CCL16 (136138865): (RefSeq) C-C motif chemokine 16 [K21093]
* CCL22 (136141292): (RefSeq) C-C motif chemokine 22 [K21095]
* CCL26 (136135584): (RefSeq) C-C motif chemokine 26 [K21096]
* CCL24 (136134699): (RefSeq) C-C motif chemokine 24 [K21097]
* PIK3CG (136128028): phosphatidylinositol-4,5-bisphosphate 3-kinase catalytic subunit gamma [K21289; EC 2.7.1.153]
* PIK3R5 (136138092): phosphoinositide-3-kinase regulatory subunit 5/6 [K21290]
* PIK3R6 (136138457): phosphoinositide-3-kinase regulatory subunit 5/6 [K21290]
